Nucleotide Metabolism in Micrococcus lylae NBRC 15355
Subsystem of EMBL GEMs Micrococcus lylae NBRC 15355, a genome-scale metabolic model of Micrococcus lylae NBRC 15355. It holds 3 reactions and 3 genes.
The model file names no subsystems; reactions are grouped by the subsystem or pathway that their identifiers have in BiGG, VMH, KEGG or MetaCyc, so a group may be only a fragment of its pathway.

reaction | equation | compartment | EC | gene rule | PMID
Adenylate kinase (Inorganic triphosphate) | AMP + Inorganic triphosphate ⇌ ADP + Diphosphate | cytosol | 2.7.4.3 | WP_067188405.1 | -
CTP synthase  NH3 | ATP + Ammonium + UTP → ADP + CTP + 2 H+ + Phosphate | cytosol | 6.3.4.2 | WP_067191138.1 | -
5-Methylcytosine aminohydrolase | H+ + H2O + 5-Methylcytosine ⇌ Ammonium + Thymine | cytosol | 3.5.4.1 | WP_067190368.1 | -